Regulon: Bradi1g35790 targets
Species: Brachypodium distachyon
Database: PlantRegMap
Method: promoter motif matches that lie in conserved elements or pass the FunTFBS conservation filter

Targets with a functional binding site (FunTFBS) (5):
Bradi1g76732, Bradi2g52295, Bradi4g40400, Bradi1g44270, Bradi1g69145

Targets with a motif in a conserved element (22):
Bradi1g13550, Bradi1g22830, Bradi1g28230, Bradi1g34660, Bradi1g37876, Bradi1g64280, Bradi1g64290, Bradi1g66150, Bradi1g69048, Bradi1g70820, Bradi1g74780, Bradi1g78123, Bradi2g05880, Bradi2g23357, Bradi2g46093, Bradi3g09690, Bradi3g41670, Bradi4g06665, Bradi4g06670, Bradi4g08167, Bradi4g34960, Bradi5g13241
